# Cell wall > sporopollenin > synthesis

Organism: Arabidopsis thaliana
Source: MapMan bin assignment (Mercator4 X4, Ensembl Plants 39)

Cell wall > sporopollenin > synthesis > hydroxyalkyl alpha-pyrone synthase (2):
- AT4G00040 (Chalcone and stilbene synthase family protein)
- LAP5 (Chalcone and stilbene synthase family protein)

Cell wall > sporopollenin > synthesis > tetraketide alpha-pyrone reductase (1):
- AT1G25460 (NAD(P)-binding Rossmann-fold superfamily protein)

Identifier: 21.8.1
Parent bin: Cell wall > sporopollenin
Child terms with annotated genes: Cell wall > sporopollenin > synthesis > hydroxyalkyl alpha-pyrone synthase (2); Cell wall > sporopollenin > synthesis > tetraketide alpha-pyrone reductase (1)
